Organism: Siculibacillus lacustris. Proteins placed by automatic annotation (unreviewed entries).

Sub-pathway: UDP-alpha-D-glucuronate from UDP-alpha-D-glucose
Step 1 of 1: UDP-glucose 6-dehydrogenase (EC 1.1.1.22). Genes: EYW49_14135 (A0A4Q9VLU6)
  UDP-alpha-D-glucose + 2 NAD(+) + H2O = UDP-alpha-D-glucuronate + 2 NADH + 3 H(+) [RHEA:23596]

Pathway: UDP-alpha-D-glucuronate biosynthesis (nucleotide-sugar biosynthesis) in Siculibacillus lacustris.
